# Porphyrin metabolism - Ruminiclostridium herbifermentans
KEGG pathway rher00860
Organism: Ruminiclostridium herbifermentans (Prokaryotes > Bacteria > Clostridia > Ruminiclostridium)
Genes are placed on KEGG's reference pathway by orthology. The organism may not use every step.
Class: Metabolism > Metabolism of cofactors and vitamins

Cobalamin biosynthesis, anaerobic, uroporphyrinogen III => sirohydrochlorin => cobyrinate a,c-diamide (module M00924, partly present):
1) Uroporphyrinogen III => Precorrin 2. 2 S-Adenosyl-L-methionine + Uroporphyrinogen III <=> 2 S-Adenosyl-L-homocysteine + Precorrin 2 (R03194, EC 2.1.1.107). Catalysed by uroporphyrinogen III methyltransferase / synthase: cobA (EHE19_014865), cobA (EHE19_016075).
2) Precorrin 2 => Sirohydrochlorin. Precorrin 2 + NAD+ <=> Sirohydrochlorin + NADH + H+ (R03947, EC 1.3.1.76). Catalysed by precorrin-2 dehydrogenase: EHE19_009900.
3) Sirohydrochlorin => Cobalt-sirohydrochlorin. Reaction R05807. No gene is listed for this step.
4) Cobalt-sirohydrochlorin => Cobalt-factor III. Cobalt-sirohydrochlorin + S-Adenosyl-L-methionine <=> Cobalt-factor III + S-Adenosyl-L-homocysteine (R05808, EC 2.1.1.151). Catalysed by precorrin-2/cobalt-factor-2 C20-methyltransferase: cobI (EHE19_016110).
5) Cobalt-factor III => Cobalt-precorrin 4. S-Adenosyl-L-methionine + Cobalt-factor III + Reduced acceptor <=> S-Adenosyl-L-homocysteine + Cobalt-precorrin 4 + Acceptor (R11580, EC 2.1.1.272). Catalysed by precorrin-3B C17-methyltransferase / cobalt-factor III methyltransferase: cobJ (EHE19_016090).
6) Cobalt-precorrin 4 => Cobalt-precorrin 5A. Cobalt-precorrin 4 + S-Adenosyl-L-methionine <=> Cobalt-precorrin 5A + S-Adenosyl-L-homocysteine (R05810, EC 2.1.1.271). Catalysed by precorrin-4/cobalt-precorrin-4 C11-methyltransferase: cobM (EHE19_016105).
7) Cobalt-precorrin 5A => Cobalt-precorrin 5B. Cobalt-precorrin 5A + H2O <=> Cobalt-precorrin 5B + Acetaldehyde (R07772, EC 3.7.1.12). Catalysed by cobalt-precorrin 5A hydrolase: EHE19_016100.
8) Cobalt-precorrin 5B => Cobalt-precorrin 6. Cobalt-precorrin 5B + S-Adenosyl-L-methionine <=> Cobalt-precorrin 6 + S-Adenosyl-L-homocysteine (R07773, EC 2.1.1.195). Catalysed by cobalt-precorrin-5B (C1)-methyltransferase: cbiD (EHE19_016115).
9) Cobalt-precorrin 6 => Cobalt-dihydro-precorrin 6. Cobalt-precorrin 6 + NADH + H+ <=> Cobalt-dihydro-precorrin 6 + NAD+ (R05812, EC 1.3.1.106). Catalysed by precorrin-6A/cobalt-precorrin-6A reductase: cobK (EHE19_016085).
10) Cobalt-dihydro-precorrin 6 => Cobalt-precorrin 7. Cobalt-dihydro-precorrin 6 + S-Adenosyl-L-methionine <=> Cobalt-precorrin 7 + S-Adenosyl-L-homocysteine + CO2 (R07774, EC 2.1.1.196). Catalysed by precorrin-6B C5,15-methyltransferase / cobalt-precorrin-6B C5,C15-methyltransferase: EHE19_016055.
11) Cobalt-precorrin 7 => Cobalt-precorrin 8. Cobalt-precorrin 7 + S-Adenosyl-L-methionine <=> Cobalt-precorrin 8 + S-Adenosyl-L-homocysteine (R07775, EC 2.1.1.289). Catalysed by precorrin-6B C5,15-methyltransferase / cobalt-precorrin-6B C5,C15-methyltransferase: EHE19_016055.
12) Cobalt-precorrin 8 <=> Cobyrinate (R05814, EC 5.4.99.60). Catalysed by precorrin-8X/cobalt-precorrin-8 methylmutase: EHE19_016025.
13) Cobyrinate => Cob(II)yrinate a,c diamide. Cobyrinate + 2 L-Glutamine + 2 ATP + 2 H2O <=> Cob(II)yrinate a,c diamide + 2 L-Glutamate + 2 ADP + 2 Orthophosphate (R05815, EC 6.3.5.11). Catalysed by cobyrinic acid a,c-diamide synthase: EHE19_016050.

Cobalamin biosynthesis, cobyrinate a,c-diamide => cobalamin (module M00122, partly present):
1) Cob(II)yrinate a,c diamide => Adenosyl cobyrinate a,c diamide. 2 ATP + 2 Cob(II)yrinate a,c diamide + [Reduced NADPH---hemoprotein reductase] <=> 2 Triphosphate + 2 Adenosyl cobyrinate a,c diamide + [Oxidized NADPH---hemoprotein reductase] (R12184, EC 2.5.1.17). Catalysed by cob(I)alamin adenosyltransferase: EHE19_000385, EHE19_016030.
2) Adenosyl cobyrinate a,c diamide => Adenosyl cobyrinate hexaamide. Adenosyl cobyrinate a,c diamide + 4 L-Glutamine + 4 ATP + 4 H2O <=> Adenosyl cobyrinate hexaamide + 4 L-Glutamate + 4 Orthophosphate + 4 ADP (R05225, EC 6.3.5.10). Catalysed by adenosylcobyric acid synthase: EHE19_000545, EHE19_016035.
3) Adenosyl cobyrinate hexaamide => Adenosyl cobinamide. ATP + Adenosyl cobyrinate hexaamide + (R)-1-Aminopropan-2-ol <=> ADP + Orthophosphate + Adenosyl cobinamide (R07302, EC 6.3.1.10). Catalysed by adenosylcobinamide-phosphate synthase: cobD (EHE19_000550), cobD (EHE19_016045).
4) Adenosyl cobinamide => Adenosyl cobinamide phosphate. Adenosyl cobinamide + ATP <=> Adenosyl cobinamide phosphate + ADP (R05221, EC 2.7.1.156). Catalysed by adenosylcobinamide kinase / adenosylcobinamide-phosphate guanylyltransferase: cobU (EHE19_002420). Alternatively: Adenosyl cobinamide + GTP <=> Adenosyl cobinamide phosphate + GDP (R06558, EC 2.7.1.156). Catalysed by adenosylcobinamide kinase / adenosylcobinamide-phosphate guanylyltransferase: cobU.
  Alternative to steps 3-4: Adenosyl cobyrinate hexaamide => Adenosyl cobinamide phosphate. Adenosyl cobyrinate hexaamide + D-1-Aminopropan-2-ol O-phosphate + ATP <=> Adenosyl cobinamide phosphate + ADP + Orthophosphate (R06529, EC 6.3.1.10). Catalysed by adenosylcobinamide-phosphate synthase: cobD.
5) Adenosyl cobinamide phosphate => Adenosine-GDP-cobinamide. Adenosyl cobinamide phosphate + GTP <=> Adenosine-GDP-cobinamide + Diphosphate (R05222, EC 2.7.7.62). Catalysed by adenosylcobinamide kinase / adenosylcobinamide-phosphate guanylyltransferase: cobU.
6) New starting compound: Dimethylbenzimidazole => N1-(5-Phospho-alpha-D-ribosyl)-5,6-dimethylbenzimidazole. Nicotinate D-ribonucleotide + Dimethylbenzimidazole <=> Nicotinate + N1-(5-Phospho-alpha-D-ribosyl)-5,6-dimethylbenzimidazole + H+ (R04148, EC 2.4.2.21). Catalysed by nicotinate-nucleotide--dimethylbenzimidazole phosphoribosyltransferase: cobT (EHE19_003145).
7) N1-(5-Phospho-alpha-D-ribosyl)-5,6-dimethylbenzimidazole => alpha-Ribazole. Reaction R04594. No gene is listed for this step.
8) Adenosine-GDP-cobinamide + alpha-Ribazole => Cobamide coenzyme. Cobamide coenzyme + GMP <=> Adenosine-GDP-cobinamide + alpha-Ribazole (R05223, EC 2.7.8.26). Catalysed by adenosylcobinamide-GDP ribazoletransferase: EHE19_002425.

Cobalamin biosynthesis, aerobic, uroporphyrinogen III => precorrin 2 => cobyrinate a,c-diamide (module M00925, partly present):
1) Uroporphyrinogen III => Precorrin 2. Reaction R03194 (cobA), as in step 1 of module M00924.
2) Precorrin 2 => Precorrin 3A. S-Adenosyl-L-methionine + Precorrin 2 <=> S-Adenosyl-L-homocysteine + Precorrin 3A + H+ (R03948, EC 2.1.1.130). Catalysed by precorrin-2/cobalt-factor-2 C20-methyltransferase: cobI.
3) Precorrin 3A => Precorrin 3B. Reaction R05217. No gene is listed for this step.
4) Precorrin 3B => Precorrin 4. S-Adenosyl-L-methionine + Precorrin 3B <=> S-Adenosyl-L-homocysteine + Precorrin 4 (R05180, EC 2.1.1.131). Catalysed by precorrin-3B C17-methyltransferase / cobalt-factor III methyltransferase: cobJ.
5) Precorrin 4 => Precorrin 5. S-Adenosyl-L-methionine + Precorrin 4 <=> S-Adenosyl-L-homocysteine + Precorrin 5 (R05181, EC 2.1.1.133). Catalysed by precorrin-4/cobalt-precorrin-4 C11-methyltransferase: cobM.
6) Precorrin 5 => Precorrin 6X. Reaction R05219. No gene is listed for this step.
7) Precorrin 6X => Precorrin 6Y. Precorrin 6Y + NADP+ <=> Precorrin 6X + NADPH + H+ (R05150, EC 1.3.1.54). Catalysed by precorrin-6A/cobalt-precorrin-6A reductase: cobK.
8) Precorrin 6Y => Precorrin 8X. 2 S-Adenosyl-L-methionine + Precorrin 6Y <=> 2 S-Adenosyl-L-homocysteine + Precorrin 8X + CO2 (R05149, EC 2.1.1.132). Catalysed by precorrin-6B C5,15-methyltransferase / cobalt-precorrin-6B C5,C15-methyltransferase: EHE19_016055.
9) Precorrin 8X <=> Hydrogenobyrinate (R05177, EC 5.4.99.61). Catalysed by precorrin-8X/cobalt-precorrin-8 methylmutase: EHE19_016025.
10) Hydrogenobyrinate => Hydrogenobyrinate a,c diamide. Hydrogenobyrinate + 2 L-Glutamine + 2 ATP + 2 H2O <=> Hydrogenobyrinate a,c diamide + 2 Orthophosphate + 2 L-Glutamate + 2 ADP (R05224, EC 6.3.5.9). Catalysed by cobyrinic acid a,c-diamide synthase: EHE19_016050.
11) Hydrogenobyrinate a,c diamide => Cob(II)yrinate a,c diamide. Reaction R05227. No gene is listed for this step.

Siroheme biosynthesis, glutamyl-tRNA => siroheme (module M00846, partly present):
1) L-Glutamyl-tRNA(Glu) => (S)-4-Amino-5-oxopentanoate. L-Glutamyl-tRNA(Glu) + NADPH + H+ <=> (S)-4-Amino-5-oxopentanoate + tRNA(Glu) + NADP+ (R04109, EC 1.2.1.70). Catalysed by glutamyl-tRNA reductase: hemA (EHE19_009905), hemA (EHE19_016095).
2) (S)-4-Amino-5-oxopentanoate => 5-Aminolevulinate. 5-Aminolevulinate <=> (S)-4-Amino-5-oxopentanoate (R02272, EC 5.4.3.8). Catalysed by glutamate-1-semialdehyde 2,1-aminomutase: EHE19_000745, hemL (EHE19_014855), hemL (EHE19_016065).
3) 5-Aminolevulinate => Porphobilinogen. 2 5-Aminolevulinate <=> Porphobilinogen + 2 H2O (R00036, EC 4.2.1.24). Catalysed by porphobilinogen synthase: hemB (EHE19_014860), hemB (EHE19_016070).
4) Porphobilinogen => Hydroxymethylbilane. 4 Porphobilinogen + H2O <=> Hydroxymethylbilane + 4 Ammonia (R00084, EC 2.5.1.61). Catalysed by hydroxymethylbilane synthase: hemC (EHE19_014870), hemC (EHE19_016080).
5) Hydroxymethylbilane => Uroporphyrinogen III. Hydroxymethylbilane <=> Uroporphyrinogen III + H2O (R03165, EC 4.2.1.75). Catalysed by uroporphyrinogen III methyltransferase / synthase: cobA.
6) Uroporphyrinogen III => Precorrin 2. Reaction R03194 (cobA), as in step 1 of module M00924.
7) Precorrin 2 => Sirohydrochlorin. Reaction R03947 (EHE19_009900), as in step 2 of module M00924.
8) Sirohydrochlorin => Siroheme. Reaction R02864. No gene is listed for this step.

Further reactions:
  L-Glutamate => L-Glutamyl-tRNA(Glu). tRNA(Glu) + L-Glutamate + ATP <=> L-Glutamyl-tRNA(Glu) + Diphosphate + AMP (R05578, EC 6.1.1.17). Catalysed by glutamyl-tRNA synthetase: EHE19_007875.
  Fe-coproporphyrin III => Heme. Fe-coproporphyrin III + 2 S-Adenosyl-L-methionine <=> Heme + 2 CO2 + 2 5'-Deoxyadenosine + 2 L-Methionine (R12002, EC 1.3.98.6). Catalysed by AdoMet-dependent heme synthase: EHE19_000315, EHE19_000455.
  Cob(I)yrinate a,c diamide => Adenosyl cobyrinate a,c diamide. Cob(I)yrinate a,c diamide + ATP <=> Adenosyl cobyrinate a,c diamide + Triphosphate (R05220, EC 2.5.1.17). Catalysed by cob(I)alamin adenosyltransferase: EHE19_000385, EHE19_016030.
  Biliverdin => 15,16-Dihydrobiliverdin. Biliverdin + Reduced ferredoxin <=> 15,16-Dihydrobiliverdin + Oxidized ferredoxin (R05818, EC 1.3.7.2). Catalysed by 15,16-dihydrobiliverdin:ferredoxin oxidoreductase: EHE19_004630.
  Cob(I)alamin => Cobamide coenzyme. ATP + Cob(I)alamin <=> Triphosphate + Cobamide coenzyme (R01492, EC 2.5.1.17). Catalysed by cob(I)alamin adenosyltransferase: EHE19_000385, EHE19_016030.
  L-Threonine O-3-phosphate => D-1-Aminopropan-2-ol O-phosphate. L-Threonine O-3-phosphate <=> D-1-Aminopropan-2-ol O-phosphate + CO2 (R06530, EC 4.1.1.81). Catalysed by threonine-phosphate decarboxylase: EHE19_000555, EHE19_016040.
  Cobinamide => Adenosyl cobinamide. ATP + Cobinamide <=> Triphosphate + Adenosyl cobinamide (R07268, EC 2.5.1.17). Catalysed by cob(I)alamin adenosyltransferase: EHE19_000385, EHE19_016030.
